Pathway: Chemokine signaling pathway - Muntiacus reevesi (Reeves' muntjac)
KEGG pathway mree04062
Organism: Muntiacus reevesi (Reeves' muntjac) (Eukaryotes > Animals > Mammals > Artiodactyla)
Derived from the reference map by orthology, which does not show that the pathway is active here.
Class: Organismal Systems > Immune system

## Interactions and regulation (reference wiring, genes placed by orthology)
  Key: -> activation, -| inhibition, => induced expression, =| repressed expression, --- binding, -+- dissociation, ..> indirect effect, -/- lost interaction, ... state change.
  CXCL8 group (CXCL8, CXCL9, CXCL10, CXCL11, CXCL12, CXCL13, CXCL16, CXCL14, CX3CL1, CCL1, CCL5, CCL17, CCL19, CCL20, CCL21, CCL22, CCL24, CCL25, CCL26, CCL27, CCL28, 136152685 [CXCL1_2_3], 136152823 [CXCL5_6], 136152843 [PPBP], 136152909 [PF4], 136169129 [XCL], 136149255 [CCL2], 136149455 [CCL4], 136149441 [CCL8], 136149812 [CCL11], 136149282 [CCL14], 136176595 [CCL27]) -> CXCR3 group (CXCR3, CXCR4, CXCR5, CXCR6, XCR1, CX3CR1, CCR8, CCR6, CCR9, CCR4, CCR7, CCR5, CCR3, CCR10, 136163220 [CXCR2], 136163219 [CXCR1], 136167849 [CCR2]) (binding/association)
  CXCR3 group -> JAK2/JAK3; GNAI3/GNAI2/GNAI1
  CXCR3 group is linked to 136148660 [GNAQ] (relation type not given)
  JAK2/JAK3 -> STAT1 group (STAT1, STAT2, STAT3, 136150042 [STAT5B]) (phosphorylation)
  GNAI3/GNAI2/GNAI1 -| ADCY1 group (ADCY1, ADCY2, ADCY3, ADCY4, ADCY5, ADCY6, ADCY7, ADCY8, ADCY9)
  GNAI3/GNAI2/GNAI1 -> LYN group (LYN, HCK, FGR, SRC)
  GNAI3/GNAI2/GNAI1 -+- GNB1 group (GNB1, GNB2, GNB3, GNB4, GNB5, GNG2, GNG3, GNG4, GNG5, GNG7, GNG8, GNG10, GNG11, GNG12, GNG14, GNG13, GNGT1, GNGT2)
  ADCY1 group -> PRKACB/PRKACA via 3',5'-Cyclic AMP
  GNB1 group -> PREX1; PIK3CD group (PIK3CD, PIK3CB, PIK3CA, PIK3R1, PIK3R3, PIK3R2); PLCB1 group (PLCB1, PLCB4, PLCB3, PLCB2, PLCG1, PLCG2)
  PIK3CD group -> HRAS/KRAS/NRAS; PRKCZ (indirect effect)
  PIK3CD group -> AKT1/AKT2/AKT3; PREX1 via Phosphatidylinositol-3,4,5-trisphosphate
  PIK3CD group -> ITK
  PIK3CD group -> PTK2 (phosphorylation)
  PRKCZ -> MAPK1/MAPK3
  HRAS/KRAS/NRAS -> RAF1/BRAF
  RAF1/BRAF -> MAP2K1 (phosphorylation)
  MAP2K1 -> MAPK1/MAPK3 (phosphorylation)
  PREX1 -> RAC1/RAC2/RAC3
  RAC1/RAC2/RAC3 -> PAK1 (indirect effect)
  AKT1/AKT2/AKT3 ..> CHUK/IKBKB/IKBKG (phosphorylation)
  AKT1/AKT2/AKT3 -| GSK3A/GSK3B; FOXO3 (phosphorylation)
  CHUK/IKBKB/IKBKG phosphorylates NFKBIA/NFKBIB
  NFKBIA/NFKBIB -+- NFKB1/RELA
  ITK -> VAV3/VAV2/VAV1
  VAV3/VAV2/VAV1 -> RAC1/RAC2/RAC3; RHOA
  VAV3/VAV2/VAV1 -> CDC42 (indirect effect)
  CDC42 -> PAK1; WAS; the complex of PARD3 + PRKCZ + TIAM1
  RHOA -> ROCK1/ROCK2
  PTK2 -> PXN (phosphorylation)
  PTK2 --- BCAR1
  BCAR1 --- CRKL/CRK
  PLCB1 group -> D-myo-Inositol 1,4,5-trisphosphate
  PLCB1 group -> PRKCB/PRKCD via Diacylglycerol
  PRKCB/PRKCD -> NCF1; PTK2B (indirect effect)
  PTK2B -> the complex of PTK2 + CRKL/CRK + BCAR1 + PXN
  LYN group -> SHC1 group (SHC1, SHC2, SHC3, SHC4); ITK
  LYN group -> PIK3CD group; the complex of DOCK2 + ELMO1; PTK2B; PTK2 (phosphorylation)
  LYN group is linked to PIK3CG/PIK3R6/PIK3R5 (relation type not given)
  SHC1 group --- GRB2
  GRB2 --- SOS1/SOS2
  SOS1/SOS2 -> HRAS/KRAS/NRAS (indirect effect)
  PIK3CG/PIK3R6/PIK3R5 is linked to Phosphatidylinositol-3,4,5-trisphosphate (relation type not given)
  PIK3CG/PIK3R6/PIK3R5 is linked to ITK, PTK2, HRAS/KRAS/NRAS and PRKCZ (relation type not given)
  the complex of DOCK2 + ELMO1 -> RAC1/RAC2/RAC3
  PTK2B --- PXN; CRKL/CRK
  136148660 [GNAQ] is linked to PLCB1 group (relation type not given)
  GRK1 group (GRK1, GRK7, GRK3, GRK2, GRK4, GRK6, GRK5) phosphorylates CXCR3 group
  TIAM1 -> RAC1/RAC2/RAC3
  ARRB2/ARRB1 --- CXCR3 group
  Diacylglycerol -> RASGRP2 (indirect effect)
  RASGRP2 -> RAP1A/RAP1B
  RAP1A/RAP1B -> CDC42 (indirect effect)
  Calcium cation -> RASGRP2 (indirect effect)
  Calcium cation -> PRKCB/PRKCD

## Genes
  GRK1 (136144519): rhodopsin kinase [K00909; EC 2.7.11.14]
  GRK7 (136173372): rhodopsin kinase [K00909; EC 2.7.11.14]
  GRK3 (136145723): (RefSeq) G protein-coupled receptor kinase 3 isoform X1 [K00910; EC 2.7.11.15]
  GRK2 (136169787): (RefSeq) beta-adrenergic receptor kinase 1 [K00910; EC 2.7.11.15]
  PIK3CD (136168397): phosphatidylinositol-4,5-bisphosphate 3-kinase catalytic subunit alpha/beta/delta [K00922; EC 2.7.1.153]
  PIK3CB (136173277): phosphatidylinositol-4,5-bisphosphate 3-kinase catalytic subunit alpha/beta/delta [K00922; EC 2.7.1.153]
  PIK3CA (136173768): phosphatidylinositol-4,5-bisphosphate 3-kinase catalytic subunit alpha/beta/delta [K00922; EC 2.7.1.153]
  PLCG1 (136159600): phosphatidylinositol phospholipase C, gamma-1 [K01116; EC 3.1.4.11]
  BAD (136169687): Bcl-2-antagonist of cell death [K02158]
  NFKB1 (136148014): nuclear factor NF-kappa-B p105 subunit [K02580]
  NFKBIB (136161311): NF-kappa-B inhibitor beta [K02581]
  PIK3R1 (136146704): phosphoinositide-3-kinase regulatory subunit alpha/beta/delta [K02649]
  PIK3R3 (136152603): phosphoinositide-3-kinase regulatory subunit alpha/beta/delta [K02649]
  PIK3R2 (136155561): phosphoinositide-3-kinase regulatory subunit alpha/beta/delta [K02649]
  HRAS (136168910): (RefSeq) GTPase HRas isoform X1 [K02833]
  GSK3B (136173713): glycogen synthase kinase 3 beta [K03083; EC 2.7.11.26]
  SOS1 (136164449): son of sevenless [K03099]
  SOS2 (136171844): son of sevenless [K03099]
  136163219: C-X-C chemokine receptor type 1 [K04175]
  136167849: C-C chemokine receptor type 2 [K04177]
  CCR3 (136167850): C-C chemokine receptor type 3 [K04178]
  CCR4 (136167727): C-C chemokine receptor type 4 [K04179]
  CCR5 (136167848): C-C chemokine receptor type 5 [K04180]
  CCR6 (136163281): C-C chemokine receptor type 6 [K04181]
  CCR7 (136149623): C-C chemokine receptor type 7 [K04182]
  CCR8 (136166587): C-C chemokine receptor type 8 [K04183]
  CCR9 (136167855): C-C chemokine receptor type 9 [K04184]
  CCR10 (136149495): C-C chemokine receptor type 10 [K04185]
  CXCR3 (136154295): C-X-C chemokine receptor type 3 [K04188]
  CXCR4 (136163412): C-X-C chemokine receptor type 4 [K04189]
  CXCR5 (136175067): C-X-C chemokine receptor type 5 [K04190]
  CXCR6 (136167854): C-X-C chemokine receptor type 6 [K04191]
  CX3CR1 (136167737): CX3C chemokine receptor 1 [K04192]
  XCR1 (136167853): XC chemokine receptor 1 [K04193]
  PARD3 (136159160): partitioning defective protein 3 [K04237]
  PRKACB (136149744): protein kinase A [K04345; EC 2.7.11.11]
  PRKACA (136155647): protein kinase A [K04345; EC 2.7.11.11]
  GNG12 (136150389): (RefSeq) guanine nucleotide-binding protein G(I)/G(S)/G(O) subunit gamma-12 [K04347]
  GNG14 (136155693): (RefSeq) putative guanine nucleotide-binding protein G(I)/G(S)/G(O) subunit gamma-14 isoform X1 [K04347]
  RAP1A (136147565): Ras-related protein Rap-1A [K04353]
  GRB2 (136149081): growth factor receptor-bound protein 2 [K04364]
  BRAF (136170752): B-Raf proto-oncogene serine/threonine-protein kinase [K04365; EC 2.7.11.1]
  RAF1 (136166927): RAF proto-oncogene serine/threonine-protein kinase [K04366; EC 2.7.11.1]
  MAP2K1 (136172493): mitogen-activated protein kinase kinase 1 [K04368; EC 2.7.12.2]
  MAPK1 (136145840): (RefSeq) mitogen-activated protein kinase 1 isoform X1 [K04371; EC 2.7.11.24]
  MAPK3 (136160648): (RefSeq) mitogen-activated protein kinase 3 [K04371; EC 2.7.11.24]
  RAC1 (136160297): (RefSeq) ras-related C3 botulinum toxin substrate 1 isoform X1 [K04392]
  CDC42 (136164685): (RefSeq) cell division control protein 42 homolog [K04393]
  PAK1 (136169452): p21-activated kinase 1 [K04409; EC 2.7.11.1]
  CRKL (136145772): C-crk adapter molecule crk [K04438]
  CRK (136150277): C-crk adapter molecule crk [K04438]
  ARRB2 (136149469): beta-arrestin [K04439]
  ARRB1 (136174099): beta-arrestin [K04439]
  JAK2 (136148559): Janus kinase 2 [K04447; EC 2.7.10.2]
  AKT1 (136147120): RAC serine/threonine-protein kinase [K04456; EC 2.7.11.1]
  AKT2 (136161334): RAC serine/threonine-protein kinase [K04456; EC 2.7.11.1]
  AKT3 (136168320): RAC serine/threonine-protein kinase [K04456; EC 2.7.11.1]
  CHUK (136160045): inhibitor of nuclear factor kappa-B kinase subunit alpha [K04467; EC 2.7.11.10]
  RHOA (136166831): (RefSeq) transforming protein RhoA [K04513]
  ROCK1 (136166358): Rho-associated protein kinase 1 [K04514; EC 2.7.11.39]
  GNB1 (136168455): (RefSeq) guanine nucleotide-binding protein G(I)/G(S)/G(T) subunit beta-1 [K04536]
  GNB2 (136160803): (RefSeq) guanine nucleotide-binding protein G(I)/G(S)/G(T) subunit beta-2 [K04537]
  GNB4 (136173274): (RefSeq) guanine nucleotide-binding protein subunit beta-4 [K04538]
  GNB5 (136171633): (RefSeq) guanine nucleotide-binding protein subunit beta-5 isoform X1 [K04539]
  GNG3 (136169641): guanine nucleotide-binding protein G(I)/G(S)/G(O) subunit gamma-3 [K04540]
  GNG4 (136159735): guanine nucleotide-binding protein G(I)/G(S)/G(O) subunit gamma-4 [K04541]
  GNG5 (136149684): (RefSeq) guanine nucleotide-binding protein G(I)/G(S)/G(O) subunit gamma-5 [K04542]
  GNG7 (136155895): (RefSeq) guanine nucleotide-binding protein G(I)/G(S)/G(O) subunit gamma-7 [K04543]
  GNG8 (136158834): guanine nucleotide-binding protein G(I)/G(S)/G(O) subunit gamma-8 [K04544]
  GNG10 (136176285): guanine nucleotide-binding protein G(I)/G(S)/G(O) subunit gamma-10 [K04545]
  GNG11 (136171054): guanine nucleotide-binding protein G(I)/G(S)/G(O) subunit gamma-11 [K04546]
  GNG13 (136158427): guanine nucleotide-binding protein G(I)/G(S)/G(O) subunit gamma-13 [K04547]
  GNGT1 (136170807): guanine nucleotide-binding protein G(T) subunit gamma-T1 [K04548]
  GNGT2 (136149421): guanine nucleotide-binding protein G(I)/G(S)/G(O) subunit gamma-T2 [K04549]
  GNAI3 (136147969): (RefSeq) guanine nucleotide-binding protein G(i) subunit alpha-3 [K04630]
  GNAI2 (136166807): (RefSeq) guanine nucleotide-binding protein G(i) subunit alpha-2 [K04630]
  GNAI1 (136171075): (RefSeq) guanine nucleotide-binding protein G(i) subunit alpha-1 [K04630]
  136148660: guanine nucleotide-binding protein G(q) subunit alpha [K04634]
  STAT3 (136150036): signal transducer and activator of transcription 3 [K04692]
  NFKBIA (136147363): NF-kappa-B inhibitor alpha [K04734]
  RELA (136169741): transcription factor p65 [K04735]
  136163220: C-X-C chemokine receptor type 2 [K05050]
  136152909: platelet factor 4 [K05407]
  CXCL9 (136152992): C-X-C motif chemokine 9 [K05416]
  136152685: growth-regulated protein homolog beta-like [K05505]
  136152823: C-X-C motif chemokine 5/6 [K05506]
  136169129: lymphotactin-like [K05507]
  CX3CL1 (136161008): C-X3-C motif chemokine 1 [K05508]
  CCL19 (136176694): C-C motif chemokine 19 [K05512]
  CCL28 (136146461): C-C motif chemokine 28 [K05513]
  CCL1 (136150075): C-C motif chemokine 1 [K05514]
  SRC (136159577): tyrosine-protein kinase Src [K05704; EC 2.7.10.2]
  PTK2 (136144691): focal adhesion kinase 1 [K05725; EC 2.7.10.2]
  BCAR1 (136160845): breast cancer anti-estrogen resistance 1 [K05726]
  VAV3 (136148238): guanine nucleotide exchange factor VAV [K05730]
  VAV2 (136163620): guanine nucleotide exchange factor VAV [K05730]
  VAV1 (136166718): guanine nucleotide exchange factor VAV [K05730]
  TIAM1 (136152290): T-lymphoma invasion and metastasis-inducing protein 1 [K05731]
  WAS (136153518): Wiskott-Aldrich syndrome protein [K05747]
  PXN (136145411): paxillin [K05760]
  LYN (136144693): tyrosine-protein kinase Lyn [K05854; EC 2.7.10.2]
  PLCB1 (136159066): phosphatidylinositol phospholipase C, beta [K05858; EC 3.1.4.11]
  PLCB4 (136159067): phosphatidylinositol phospholipase C, beta [K05858; EC 3.1.4.11]
  PLCB3 (136169686): phosphatidylinositol phospholipase C, beta [K05858; EC 3.1.4.11]
  PLCB2 (136171707): phosphatidylinositol phospholipase C, beta [K05858; EC 3.1.4.11]
  PLCG2 (136160877): phosphatidylinositol phospholipase C, gamma-2 [K05859; EC 3.1.4.11]
  PTK2B (136176454): focal adhesion kinase 2 [K05871; EC 2.7.10.2]
  PRKCD (136166748): novel protein kinase C delta type [K06068; EC 2.7.11.13]
  SHC1 (136145023): SHC-transforming protein 1 [K06279]
  IKBKB (136176458): inhibitor of nuclear factor kappa-B kinase subunit beta [K07209; EC 2.7.11.10]
  IKBKG (136154009): inhibitor of nuclear factor kappa-B kinase subunit gamma [K07210]
  ITK (136156324): IL2-inducible T-cell kinase [K07363; EC 2.7.10.2]
  GNB3 (136160084): (RefSeq) guanine nucleotide-binding protein G(I)/G(S)/G(T) subunit beta-3 [K07825]
  GNG2 (136171916): (RefSeq) guanine nucleotide-binding protein G(I)/G(S)/G(O) subunit gamma-2 [K07826]
  KRAS (136171512): GTPase KRas [K07827]
  NRAS (136147215): (RefSeq) GTPase NRas [K07828]
  RAP1B (136167232): (RefSeq) ras-related protein Rap-1b [K07836]
  RAC2 (136159400): Ras-related C3 botulinum toxin substrate 2 [K07860]
  RAC3 (136150285): Ras-related C3 botulinum toxin substrate 3 [K07861]
  NCF1 (136160741): neutrophil cytosolic factor 1 [K08011]
  ADCY1 (136170758): adenylate cyclase 1 [K08041; EC 4.6.1.1]
  ADCY2 (136146346): adenylate cyclase 2 [K08042; EC 4.6.1.1]
  ADCY3 (136163880): adenylate cyclase 3 [K08043; EC 4.6.1.1]
  ADCY4 (136171924): adenylate cyclase 4 [K08044; EC 4.6.1.1]
  ADCY5 (136173235): adenylate cyclase 5 [K08045; EC 4.6.1.1]
  ADCY6 (136167174): adenylate cyclase 6 [K08046; EC 4.6.1.1]
  ADCY7 (136160968): adenylate cyclase 7 [K08047; EC 4.6.1.1]
  ADCY8 (136144946): adenylate cyclase 8 [K08048; EC 4.6.1.1]
  ADCY9 (136160490): adenylate cyclase 9 [K08049; EC 4.6.1.1]
  GRK4 (136152963): G protein-coupled receptor kinase [K08291; EC 2.7.11.16]
  GRK6 (136155989): G protein-coupled receptor kinase [K08291; EC 2.7.11.16]
  GRK5 (136160164): G protein-coupled receptor kinase [K08291; EC 2.7.11.16]
  GSK3A (136161390): glycogen synthase kinase 3 alpha [K08822; EC 2.7.11.26]
  FGR (136163123): tyrosine-protein kinase Fgr [K08891; EC 2.7.10.2]
  HCK (136157959): hemopoietic cell kinase [K08893; EC 2.7.10.2]
  FOXO3 (136150901): forkhead box protein O3 [K09408]
  136152843: platelet basic protein [K10029]
  CXCL8 (136152981): interleukin 8 [K10030]
  CXCL12 (136159936): C-X-C motif chemokine 12 [K10031]
  CXCL13 (136152979): C-X-C motif chemokine 13 [K10032]
  CXCL14 (136156131): C-X-C motif chemokine 14 [K10033]
  CXCL16 (136149470): C-X-C motif chemokine 16 [K10035]
  JAK3 (136165333): Janus kinase 3 [K11218; EC 2.7.10.2]
  STAT1 (136165051): signal transducer and activator of transcription 1 [K11220]
  STAT2 (136167326): signal transducer and activator of transcription 2 [K11221]
  136150042: signal transducer and activator of transcription 5B [K11224]
  RASGRP2 (136169698): RAS guanyl-releasing protein 2 [K12361]
  PREX1 (136159670): phosphatidylinositol-3,4,5-trisphosphate-dependent Rac exchanger 1 protein [K12365]
  ELMO1 (136171212): engulfment and cell motility protein 1 [K12366]
  DOCK2 (136146522): dedicator of cytokinesis protein 2 [K12367]
  CCL5 (136149712): C-C motif chemokine 5 [K12499]
  CXCL10 (136152854): C-X-C motif chemokine 10 [K12671]
  CXCL11 (136153046): C-X-C motif chemokine 11 [K12672]
  136149455: C-C motif chemokine 4 [K12964]
  CCL25 (136166618): C-C motif chemokine 25 [K13072]
  136149255: C-C motif chemokine 2 [K14624]
  CCL20 (136163182): C-C motif chemokine 20 [K14625]
  CCL21 (136176707): C-C motif chemokine 21 [K16062]
  136149441: C-C motif chemokine 8 [K16596]
  136149812: C-C motif chemokine 11 [K16597]
  CCL27 (136176594): C-C motif chemokine 27 [K16598]
  136176595: C-C motif chemokine 27 [K16598]
  ROCK2 (136163840): Rho-associated protein kinase 2 [K17388; EC 2.7.11.39]
  SHC2 (136167630): SHC-transforming protein 2 [K17447]
  SHC3 (136176762): SHC-transforming protein 3 [K17448]
  SHC4 (136171655): SHC-transforming protein 4 [K17449]
  PRKCZ (136168451): atypical protein kinase C zeta type [K18952; EC 2.7.11.13]
  PRKCB (136157384): classical protein kinase C beta type [K19662; EC 2.7.11.13]
  CCL17 (136158688): C-C motif chemokine 17 [K21083]
  136149282: C-C motif chemokine 14 [K21092]
  CCL22 (136158687): C-C motif chemokine 22 [K21095]
  CCL26 (136158577): C-C motif chemokine 26 [K21096]
  CCL24 (136158578): C-C motif chemokine 24 [K21097]
  PIK3CG (136170996): phosphatidylinositol-4,5-bisphosphate 3-kinase catalytic subunit gamma [K21289; EC 2.7.1.153]
  PIK3R6 (136149727): phosphoinositide-3-kinase regulatory subunit 5/6 [K21290]
  PIK3R5 (136149861): phosphoinositide-3-kinase regulatory subunit 5/6 [K21290]
